acetaldehyde biosynthesis I

Organism: Arabidopsis lyrata
Source: AlyrataCyc enzyme list, placed on PMN pathways by enzyme name (computationally predicted pathway/genome database)

Identifier: PWY-6333
Synonyms: anoxic acetaldehyde biosynthesis; flooding related acetaldehyde biosynthesis
Pathway class: Acetaldehyde Biosynthesis
Linked pathways: pyruvate -> glycolysis I (from glucose 6-phosphate)
Evidence in the reference record: experimental
References: PMID 12857811

Summary (from the reference record of this pathway):
Acetaldehyde is one of the products that are released by plants into the atmosphere. This compound is reactive and of immense interest to atmospheric chemists, who are not able to account for large amounts of biogenic acetaldehyde [PMID 19538397]. This pathway describes the biosynthesis of acetaldehyde under flooding conditions. Under these conditions acetaldehyde is primarily emmited from the roots. One source of acetaldehyde is ethanol, which is produced under anoxic conditions. The ethanol is reduced to acetaldehyde by alcohol dehydrogenase enzymes. Another source for acetaldehyde is pyruvate. The roots use glycosis as the main source of ATP under flooding, resulting in pyruvate formation. The pyruvate is decarboxylated by the pyruvate decarboxylase (PDC) to form acetaldehyde. Pyruvic decarboxylase (PDC) is essential for the survival of plants under anaerobic conditions [PMID 8806407]. Sequence comparison of cis-regulating signals of acetaldehyde dehydrogenase (adh) from different species such as Nicotiana tabacum, Pisum sativum and Zea mays showed that a short stretch of the promoter region may be involved in the anaerobic regulation of plant adh genes [PMID 3309331].

Steps:
1. ethanol + NAD+ <=> acetaldehyde + NADH + H+ (EC 1.1.1.1; ALCOHOL-DEHYDROG-RXN)
   enzyme: alcohol dehydrogenase, encoded by AL7G31590, AL1G35950, AL1G35960, AL2G37290, AL2G10050, AL2G10040, AL8G19350, AL8G16170, AL1G47090, AL6G36350

Genes (10): AL7G31590, AL1G35950, AL1G35960, AL2G37290, AL2G10050, AL2G10040, AL8G19350, AL8G16170, AL1G47090, AL6G36350
